Organism: Oscillatoria nigro-viridis PCC 7112, genome GCF_000317475.1 (Cyanobacteriota); 9 of 10 orthologous groups of one pathway present.

- PyrB, Asparta (COG0540; Hte carbamoyltransferase, catalytic subunit): OSC7112_RS10115 (WP_015175810.1, 326 aa)
- AllB, Dihydroorotase (COG0044; EC 3.5.2.3): OSC7112_RS03690 (WP_015174643.1, 440 aa), OSC7112_RS04100 (WP_015174717.1, 437 aa)
  (S)-dihydroorotate + H2O = N-carbamoyl-L-aspartate + H(+)
- PyrD, Dihydroorotate dehydrogenase (COG0167; EC 1.3.5.2): OSC7112_RS07235 (WP_015175293.1, 337 aa), OSC7112_RS29525 (WP_015179344.1, 387 aa)
  (S)-dihydroorotate + a quinone = orotate + a quinol
- PyrE, Orotate phosphoribosyltransferase (COG0461; EC 2.4.2.10): OSC7112_RS08245 (WP_015175472.1, 492 aa), OSC7112_RS15140 (WP_015176723.1, 191 aa)
  orotidine 5'-phosphate + diphosphate = orotate + 5-phospho-alpha-D-ribose 1-diphosphate
- PyrF, Orotidine-5'-phosphate decarboxylase (COG0284; EC 4.1.1.23): OSC7112_RS08245 (WP_015175472.1, 492 aa), OSC7112_RS13280 (WP_041623103.1, 236 aa)
  orotidine 5'-phosphate + H(+) = UMP + CO2
- Adk, Adenylate kinase (COG0563; EC 2.7.4.3): OSC7112_RS03605 (WP_015174627.1, 176 aa), OSC7112_RS26170 (WP_015178721.1, 193 aa), OSC7112_RS27625 (WP_015178979.1, 186 aa)
  AMP + ATP = 2 ADP
- PyrH, Uridylate kinase (COG0528; EC 2.7.4.22): OSC7112_RS30775 (WP_071884014.1, 242 aa)
  UMP + ATP = UDP + ADP
- Ndk, Nucleoside diphosphate kinase (COG0105; EC 2.7.4.6): OSC7112_RS04120 (WP_015174722.1, 149 aa)
  (1) a ribonucleoside 5'-diphosphate + ATP = a ribonucleoside 5'-triphosphate + ADP. (2) a 2'-deoxyribonucleoside 5'-diphosphate + ATP = a 2'-deoxyribonucleoside 5'-triphosphate + ADP
- PyrG, CTP synthase (UTP-ammonia lyase) (COG0504; EC 6.3.4.2): OSC7112_RS05530 (WP_015174975.1, 552 aa)
  UTP + L-glutamine + ATP + H2O = CTP + L-glutamate + ADP + phosphate + 2 H(+)
Not found in this genome: PyrC (COG0418)

Pathway or system: Pyrimidine biosynthesis.
